Pathway: Penicillin and cephalosporin biosynthesis - Paraburkholderia tropica
KEGG pathway ptro00311
Organism: Paraburkholderia tropica (Prokaryotes > Bacteria > Betaproteobacteria > Paraburkholderia)
Derived from the reference map by orthology, which does not show that the pathway is active here.
Only part of this genome's gene assignments is listed here.
Class: Metabolism > Biosynthesis of other secondary metabolites

[Reactions]
* Penicillin => Penicilloic acid. Penicillin + H2O <=> Penicilloic acid (R06363, EC 3.5.2.6). Catalysed by beta-lactamase class A: bla (G5S35_37480), bla (G5S35_38965).
